Methylglyoxal degradation in Nothocercus nigrocapillus

Class: Secondary metabolite metabolism. Proteins placed by automatic annotation (unreviewed entries).

Sub-pathway: (R)-lactate from methylglyoxal
Step 1 of 2: lactoylglutathione lyase (EC 4.4.1.5). Genes: Glo1 (NOTNIG_R06607, A0A851SZU6)
  (R)-S-lactoylglutathione = methylglyoxal + glutathione [RHEA:19069]
